Organism: Prunus persica
Source: PlantRegMap
Method: promoter motif matches that lie in conserved elements or pass the FunTFBS conservation filter

Targets with a functional binding site (FunTFBS) (46):
Prupe.1G113100 Prupe.1G190500 Prupe.1G255200 Prupe.1G339500 Prupe.1G349400 Prupe.1G391600 Prupe.1G480800 Prupe.1G561100 Prupe.2G131600 Prupe.2G145900 Prupe.2G188200 Prupe.2G202400 Prupe.2G211700 Prupe.2G228200 Prupe.2G232200 Prupe.2G236500 Prupe.3G036600 Prupe.3G042000 Prupe.3G046300 Prupe.3G095200 Prupe.3G097700 Prupe.4G014600 Prupe.4G061400 Prupe.4G061500 Prupe.4G112700
Prupe.4G154300 Prupe.4G260300 Prupe.4G267000 Prupe.5G101200 Prupe.5G158500 Prupe.5G165200 Prupe.5G204000 Prupe.6G029700 Prupe.6G074300 Prupe.6G103300 Prupe.6G183200 Prupe.6G210600 Prupe.6G211600 Prupe.6G215100 Prupe.6G269200 Prupe.6G315600 Prupe.6G322500 Prupe.7G002000 Prupe.7G041700 Prupe.7G239600 Prupe.8G137000

Targets with a motif in a conserved element (210):
Prupe.1G007200, Prupe.1G049200, Prupe.1G087000, Prupe.1G122900, Prupe.1G126000, Prupe.1G132700, Prupe.1G135500, Prupe.1G143800, Prupe.1G155400, Prupe.1G157400, Prupe.1G199600, Prupe.1G210500, Prupe.1G215800, Prupe.1G242800, Prupe.1G244200, Prupe.1G261700, Prupe.1G262000, Prupe.1G286700, Prupe.1G322200, Prupe.1G331900, Prupe.1G338800, Prupe.1G351100, Prupe.1G374800, Prupe.1G383400, Prupe.1G383700,
Prupe.1G401500, Prupe.1G415200, Prupe.1G418900, Prupe.1G433500, Prupe.1G451500, Prupe.1G462300, Prupe.1G504200, Prupe.1G516300, Prupe.1G525100, Prupe.1G530300, Prupe.1G582100, Prupe.2G060800, Prupe.2G070000, Prupe.2G070600, Prupe.2G074300, Prupe.2G093800, Prupe.2G135000, Prupe.2G136800, Prupe.2G139200, Prupe.2G143700, Prupe.2G154800, Prupe.2G178600, Prupe.2G184000, Prupe.2G200400, Prupe.2G210200,
Prupe.2G211800, Prupe.2G237000, Prupe.2G247300, Prupe.2G256700, Prupe.2G257600, Prupe.2G282900, Prupe.2G285500, Prupe.2G292400, Prupe.2G318200, Prupe.3G004300, Prupe.3G020900, Prupe.3G052700, Prupe.3G058700, Prupe.3G061100, Prupe.3G075500, Prupe.3G087100, Prupe.3G092500, Prupe.3G097600, Prupe.3G099300, Prupe.3G104200, Prupe.3G104300, Prupe.3G118300, Prupe.3G126200, Prupe.3G137800, Prupe.3G149200,
Prupe.3G165700, Prupe.3G173300, Prupe.3G183200, Prupe.3G186400, Prupe.3G192700, Prupe.3G210600, Prupe.3G212800, Prupe.3G214600, Prupe.3G216400, Prupe.3G233600, Prupe.3G233900, Prupe.3G241700, Prupe.3G244900, Prupe.3G252400, Prupe.3G261800, Prupe.3G265900, Prupe.3G266300, Prupe.3G272900, Prupe.3G283800, Prupe.3G296100, Prupe.3G296800, Prupe.3G302400, Prupe.4G001300, Prupe.4G004800, Prupe.4G010100,
Prupe.4G022700, Prupe.4G033900, Prupe.4G042500, Prupe.4G061200, Prupe.4G066600, Prupe.4G067400, Prupe.4G088200, Prupe.4G100400, Prupe.4G101500, Prupe.4G113300, Prupe.4G118500, Prupe.4G134600, Prupe.4G136500, Prupe.4G144000, Prupe.4G155400, Prupe.4G177000, Prupe.4G177400, Prupe.4G181000, Prupe.4G212500, Prupe.4G249900, Prupe.4G267600, Prupe.4G268200, Prupe.4G270500, Prupe.4G280400, Prupe.5G013700,
Prupe.5G022800, Prupe.5G034300, Prupe.5G037400, Prupe.5G072200, Prupe.5G111800, Prupe.5G117800, Prupe.5G118000, Prupe.5G118100, Prupe.5G147900, Prupe.5G148700, Prupe.5G174500, Prupe.5G178600, Prupe.5G182700, Prupe.5G185400, Prupe.5G187900, Prupe.5G195400, Prupe.5G197300, Prupe.5G214500, Prupe.5G219200, Prupe.5G245100, Prupe.6G001400, Prupe.6G016100, Prupe.6G049300, Prupe.6G065500, Prupe.6G068000,
Prupe.6G082100, Prupe.6G082200, Prupe.6G088800, Prupe.6G092600, Prupe.6G126900, Prupe.6G161200, Prupe.6G186100, Prupe.6G191200, Prupe.6G192600, Prupe.6G193400, Prupe.6G213800, Prupe.6G226700, Prupe.6G235400, Prupe.6G245100, Prupe.6G250600, Prupe.6G257900, Prupe.6G259300, Prupe.6G268300, Prupe.6G290800, Prupe.6G304600, Prupe.6G308800, Prupe.6G309400, Prupe.6G309600, Prupe.6G315700, Prupe.6G325400,
Prupe.6G328100, Prupe.6G328200, Prupe.6G359600, Prupe.6G361200, Prupe.7G041600, Prupe.7G055800, Prupe.7G061300, Prupe.7G094300, Prupe.7G113000, Prupe.7G121700, Prupe.7G133400, Prupe.7G138200, Prupe.7G147800, Prupe.7G150900, Prupe.7G174500, Prupe.7G195600, Prupe.7G205300, Prupe.7G209800, Prupe.7G213700, Prupe.7G238200, Prupe.7G246800, Prupe.7G254400, Prupe.7G256900, Prupe.7G267500, Prupe.7G268300,
Prupe.8G023000, Prupe.8G023400, Prupe.8G054000, Prupe.8G112900, Prupe.8G119100, Prupe.8G126700, Prupe.8G165600, Prupe.8G193900, Prupe.8G216500, Prupe.8G247200

Regulon: Prupe.1G417400 targets
